Protoporphyrin-IX biosynthesis in Thermodesulfobacterium geofontis OPF15

Class: Porphyrin-containing compound metabolism. Proteins placed by automatic annotation (unreviewed entries).

Sub-pathway: 5-aminolevulinate from L-glutamyl-tRNA(Glu)
Step 1 of 2: glutamyl-tRNA reductase (EC 1.2.1.70). Genes: hemA (TOPB45_0246, F8C2X8)
  (S)-4-amino-5-oxopentanoate + tRNA(Glu) + NADP(+) = L-glutamyl-tRNA(Glu) + NADPH + H(+) [RHEA:12344]
Step 2 of 2: glutamate-1-semialdehyde 2,1-aminomutase (EC 5.4.3.8). Genes: hemL (TOPB45_0662, F8C4Y0)
  (S)-4-amino-5-oxopentanoate = 5-aminolevulinate [RHEA:14265]

Sub-pathway: coproporphyrinogen-III from 5-aminolevulinate
Step 1 of 4: porphobilinogen synthase (EC 4.2.1.24). Genes: TOPB45_0295 (F8C471)
  2 5-aminolevulinate = porphobilinogen + 2 H2O + H(+) [RHEA:24064]
Step 2 of 4: hydroxymethylbilane synthase (EC 2.5.1.61). Genes: hemC (TOPB45_1457, F8C344)
  4 porphobilinogen + H2O = hydroxymethylbilane + 4 NH4(+) [RHEA:13185]
